Gut microbiome atlas model msp_0948: Drug metabolism - other enzymes
Organism: unclassified Prevotella (metagenomic species pangenome msp_0948)
8 reactions.
The model file names no subsystems; reactions are grouped by the subsystem or pathway that their identifiers have in BiGG, VMH, KEGG or MetaCyc, so a group may be only a fragment of its pathway.

reaction | equation | compartment | EC | gene rule | PMID
rxn11760: ATP:5-fluorouridine 5'-phosphotransferase | ATP + 5-Fluorouridine ⇌ ADP + 5-Fluorouridine monophosphate | cytosol | 2.7.1.48 | - | -
rxn11761: ATP:5-fluorodeoxyuridine 5'-phosphotransferase | ATP + Floxuridine → ADP + 5-Fluorodeoxyuridine monophosphate | cytosol | 2.7.1.21 | - | -
rxn11765: 6-thioinosine 5'-monophosphate:diphosphate | PRPP + Mercaptopurine ⇌ PPi + 6-Thioinosine 5'-monophosphate | cytosol | 2.4.2.8 | - | -
rxn11768: 6-thioinosine 5'-monophosphate:NAD+ oxidoreductase | H2O + NAD + 6-Thioinosine 5'-monophosphate ⇌ NADH + H+ + 6-Thioxanthine 5'-monophosphate | cytosol | 1.1.1.205 | - | -
rxn11766: 6-methylthiopurine 5'-monophosphate ribonucleotide:diphosphate | PRPP + 6-Methylmercaptopurine → PPi + 6-Methylthioinosine-5'-monophosphate | cytosol | 2.4.2.8 | - | -
rxn11773: 6-thioguanosine monophosphate:diphosphate | PRPP + Thioguanine ⇌ PPi + 6-Thioguanosine monophosphate | cytosol | 2.4.2.8 | - | -
rxn11772: 6-thioxanthine 5'-monophosphate:L-glutamine amido-ligase | PPi + AMP + L-Glutamate + H+ + 6-Thioguanosine monophosphate → H2O + ATP + L-Glutamine + 6-Thioxanthine 5'-monophosphate | cytosol | 6.3.5.2 | - | -
rxn11788: SN38 glucuronide glucuronosohydrolase | H2O + SN-38G → Glucuronate + SN-38 | cytosol | 3.2.1.31 | - | -